EMBL GEMs Pseudooctadecabacter jejudonensis CECT 8397: Murein Recycling
Organism: Pseudooctadecabacter jejudonensis CECT 8397
28 reactions and 22 genes.
The model file names no subsystems; reactions are grouped by the subsystem or pathway that their identifiers have in BiGG, VMH, KEGG or MetaCyc, so a group may be only a fragment of its pathway.

1. Murein D,D-endopeptidase (murein5px4p) (periplasm)
   H2O + Two disacharide linked murein units, pentapeptide crosslinked tetrapeptide (A2pm->D-ala) (middle of chain) -> Two linked disacharide pentapeptide and tetrapeptide murein units (uncrosslinked, middle of chain)  (periplasm)
   Genes: WP_085863887.1 or WP_085864816.1

2. Murein D,D-endopeptidase (murein4px4px4p) (periplasm)
   H2O + Three disacharide linked murein units (tetrapeptide crosslinked tetrapeptide (A2pm->D-ala) & tetrapeptide corsslinked tetrapeptide (A2pm->D-ala)) (middle of chain) -> Three disacharide linked murein units (tetrapeptide crosslinked tetrapeptide (A2pm->D-ala), one uncrosslinked tetrapaptide) (middle of chain)  (periplasm)
   Genes: WP_085863887.1 or WP_085864816.1

3. Murein lytic transglycosylase (murein4px4p4p) (periplasm)
   Three disacharide linked murein units (tetrapeptide crosslinked tetrapeptide (A2pm->D-ala), one uncrosslinked tetrapaptide) (middle of chain) -> N-Acetyl-D-glucosamine(anhydrous)N-Acetylmuramyl-tetrapeptide + Two disacharide linked murein units, tetrapeptide corsslinked tetrapeptide (A2pm->D-ala) (middle of chain)  (periplasm)
   Genes: WP_085862946.1 or WP_085864270.1 or WP_085864291.1 or WP_085865274.1

4. N-Acetyl-D-glucosamine(anhydrous)N-Acetylmuramyl-tetrapeptide amidase (periplasm)
   N-Acetyl-D-glucosamine(anhydrous)N-Acetylmuramyl-tetrapeptide + H2O -> L-alanine-D-glutamate-meso-2,6-diaminoheptanedioate-D-alanine + N-Acetyl-D-glucosamine(anhydrous)N-Acetylmuramic acid  (periplasm)
   Genes: WP_085863426.1

5. Tetrapeptide (LalaDgluMdapDala) transport via ABC system (periplasm)
   ATP [cytosol] + H2O [cytosol] + L-alanine-D-glutamate-meso-2,6-diaminoheptanedioate-D-alanine [periplasm] -> L-alanine-D-glutamate-meso-2,6-diaminoheptanedioate-D-alanine [cytosol] + ADP [cytosol] + H+ [cytosol] + Phosphate [cytosol]
   Genes: WP_085863110.1 and WP_085863111.1 and WP_085864663.1 and WP_085864664.1 and WP_085864665.1

6. Tetrapeptide L,D-carboxypeptidase
   L-alanine-D-glutamate-meso-2,6-diaminoheptanedioate-D-alanine + H2O -> L-alanine-D-glutamate-meso-2,6-diaminoheptanedioate + D-Alanine  (cytosol)

7. L-alanyl-gamma-D-glutamyl-meso-diaminopimelate hydrolase
   L-alanine-D-glutamate-meso-2,6-diaminoheptanedioate + H2O -> Meso-2,6-Diaminoheptanedioate + L-alanine-D-glutamate  (cytosol)

8. L-alanyl-gamma-glutamate epimerase, EC 5.1.1.20
   L-alanine-D-glutamate <-> L-alanine-L-glutamate  (cytosol)
   Genes: WP_085865228.1

9. L-alanyl-gamma-L-glutamate peptidase, EC 3.4.13.18
   L-alanine-L-glutamate + H2O -> L-Alanine + L-Glutamate  (cytosol)

10. GlcNAc-anhMurNAc tetrapeptide transport in via proton symport (periplasm)
   N-Acetyl-D-glucosamine(anhydrous)N-Acetylmuramyl-tetrapeptide [periplasm] + H+ [periplasm] -> N-Acetyl-D-glucosamine(anhydrous)N-Acetylmuramyl-tetrapeptide [cytosol] + H+ [cytosol]

11. N-Acetyl-D-glucosamine(anhydrous)N-Acetylmuramyl-tetrapeptide amidase
   N-Acetyl-D-glucosamine(anhydrous)N-Acetylmuramyl-tetrapeptide + H2O -> L-alanine-D-glutamate-meso-2,6-diaminoheptanedioate-D-alanine + N-Acetyl-D-glucosamine(anhydrous)N-Acetylmuramic acid  (cytosol)
   Genes: WP_085863347.1

12. N-Acetyl-D-glucosamine(anhydrous)N-Acetylmuramyl beta -1,4-N-acetylglucosaminidase
   N-Acetyl-D-glucosamine(anhydrous)N-Acetylmuramic acid + H2O -> N-Acetyl-D-glucosamine + 1,6-anhydrous-N-Acetylmuramate  (cytosol)
   Genes: WP_085863079.1

13. N-acetylglucosamine kinase, EC 2.7.1.59
   N-Acetyl-D-glucosamine + ATP -> N-Acetyl-D-glucosamine 6-phosphate + ADP + H+  (cytosol)
   Genes: WP_085864325.1

14. 1,6-anhydrous-N-Acetylmuramate kinase
   1,6-anhydrous-N-Acetylmuramate + ATP + H2O -> N-acetylmuramate 6-phosphate + ADP + H+  (cytosol)
   Genes: WP_085862985.1

15. N-Acetyl-D-glucosamine(anhydrous)N-Acetylmuramyl-tetrapeptide L,D-carboxypeptidase
   N-Acetyl-D-glucosamine(anhydrous)N-Acetylmuramyl-tetrapeptide + H2O -> D-Alanine + N-Acetyl-D-glucosamine(anhydrous)N-Acetylmuramyl-tripeptide  (cytosol)

16. N-Acetyl-D-glucosamine(anhydrous)N-Acetylmuramyl-tripeptide amidase
   N-Acetyl-D-glucosamine(anhydrous)N-Acetylmuramyl-tripeptide + H2O -> L-alanine-D-glutamate-meso-2,6-diaminoheptanedioate + N-Acetyl-D-glucosamine(anhydrous)N-Acetylmuramic acid  (cytosol)
   Genes: WP_085863347.1

17. N-Acetyl-D-glucosamine(anhydrous)N-Acetylmuramyl-tripeptide beta -1,4-N-acetylglucosaminidase
   N-Acetyl-D-glucosamine(anhydrous)N-Acetylmuramyl-tripeptide + H2O -> N-Acetyl-D-glucosamine + 1,6-anhydrous-N-Acetylmuramyl-tripeptide  (cytosol)
   Genes: WP_085863079.1

18. Anhydrous-N-Acetylmuramyl-tripeptide amidase
   1,6-anhydrous-N-Acetylmuramyl-tripeptide + H2O -> L-alanine-D-glutamate-meso-2,6-diaminoheptanedioate + 1,6-anhydrous-N-Acetylmuramate  (cytosol)
   Genes: WP_085863347.1

19. N-Acetyl-D-glucosamine(anhydrous)N-Acetylmuramyl-tetrapeptide beta -1,4-N-acetylglucosaminidase
   N-Acetyl-D-glucosamine(anhydrous)N-Acetylmuramyl-tetrapeptide + H2O -> N-Acetyl-D-glucosamine + 1,6-anhydrous-N-Acetylmuramyl-tetrapeptide  (cytosol)
   Genes: WP_085863079.1

20. Anhydrous-N-Acetylmuramyl-tetrapeptide amidase
   1,6-anhydrous-N-Acetylmuramyl-tetrapeptide + H2O -> L-alanine-D-glutamate-meso-2,6-diaminoheptanedioate-D-alanine + 1,6-anhydrous-N-Acetylmuramate  (cytosol)
   Genes: WP_085863347.1

21. Murein D,D-endopeptidase (murein4px4p) (periplasm)
   H2O + Two disacharide linked murein units, tetrapeptide corsslinked tetrapeptide (A2pm->D-ala) (middle of chain) -> Two linked disacharide tetrapeptide murein units (uncrosslinked, middle of chain)  (periplasm)
   Genes: WP_085863887.1 or WP_085864816.1

22. Murein lytic transglycosylase (murein4p4p) (periplasm)
   Two linked disacharide tetrapeptide murein units (uncrosslinked, middle of chain) -> 2 N-Acetyl-D-glucosamine(anhydrous)N-Acetylmuramyl-tetrapeptide  (periplasm)
   Genes: WP_085862946.1 or WP_085864270.1 or WP_085864291.1 or WP_085865274.1

23. Murein L,D-endopeptidase (murein3px3p) (periplasm)
   H2O + Two disacharide linked murein units, tripeptide crosslinked tripeptide (A2pm->A2pm) (middle of chain) -> Two linked disacharide tripeptide murein units (uncrosslinked, middle of chain)  (periplasm)
   Genes: WP_085862636.1 or WP_085863699.1 or WP_085864230.1 or WP_085864321.1 or WP_085865162.1

24. Murein lytic transglycosylase (murein3p3p) (periplasm)
   Two linked disacharide tripeptide murein units (uncrosslinked, middle of chain) -> 2 N-Acetyl-D-glucosamine(anhydrous)N-Acetylmuramyl-tripeptide  (periplasm)
   Genes: WP_085862946.1 or WP_085864270.1 or WP_085864291.1 or WP_085865274.1

25. N-Acetyl-D-glucosamine(anhydrous)N-Acetylmuramyl-tripeptide amidase (periplasm)
   N-Acetyl-D-glucosamine(anhydrous)N-Acetylmuramyl-tripeptide + H2O -> L-alanine-D-glutamate-meso-2,6-diaminoheptanedioate + N-Acetyl-D-glucosamine(anhydrous)N-Acetylmuramic acid  (periplasm)
   Genes: WP_085863426.1

26. Tripeptide (LalaDgluMdap) transport via ABC system (periplasm)
   ATP [cytosol] + H2O [cytosol] + L-alanine-D-glutamate-meso-2,6-diaminoheptanedioate [periplasm] -> L-alanine-D-glutamate-meso-2,6-diaminoheptanedioate [cytosol] + ADP [cytosol] + H+ [cytosol] + Phosphate [cytosol]
   Genes: WP_085863110.1 and WP_085863111.1 and WP_085864663.1 and WP_085864664.1 and WP_085864665.1

27. Murein L,D-endopeptidase (murein5px3p) (periplasm)
   H2O + Two disacharide linked murein units, pentapeptide corsslinked tripeptide (A2pm->A2pm) (middle of chain) -> Two linked disacharide pentapeptide and tripeptide murein units (uncrosslinked, middle of chain)  (periplasm)
   Genes: WP_085862636.1 or WP_085863699.1 or WP_085864230.1 or WP_085864321.1 or WP_085865162.1

28. Murein lytic transglycosylase (murein4p3p) (periplasm)
   Two linked disacharide tetrapeptide and tripeptide murein units (uncrosslinked, middle of chain) -> N-Acetyl-D-glucosamine(anhydrous)N-Acetylmuramyl-tripeptide + N-Acetyl-D-glucosamine(anhydrous)N-Acetylmuramyl-tetrapeptide  (periplasm)
   Genes: WP_085862946.1 or WP_085864270.1 or WP_085864291.1 or WP_085865274.1